AMP biosynthesis via salvage pathway in Macrococcus lamae

Class: Purine metabolism. Proteins placed by automatic annotation (unreviewed entries).

Sub-pathway: AMP from ADP
Step 1 of 1: adenylate kinase (EC 2.7.4.3). Genes: adk (ERX29_02350, A0A4R6BWL6)
  AMP + ATP = 2 ADP [RHEA:12973]

Sub-pathway: AMP from adenine
Step 1 of 1: adenine phosphoribosyltransferase (EC 2.4.2.7). Genes: apt (ERX29_00140, A0A4R6BX12)
  AMP + diphosphate = 5-phospho-alpha-D-ribose 1-diphosphate + adenine [RHEA:16609]
